D-glucarate degradation in Ectopseudomonas chengduensis

Class: Carbohydrate acid metabolism. Proteins placed by automatic annotation (unreviewed entries).

Sub-pathway: 2,5-dioxopentanoate from D-glucarate
Step 1 of 2: glucarate dehydratase (EC 4.2.1.40). Genes: SAMN05216576_104153 (A0A1G6MQA5)
  D-glucarate = 5-dehydro-4-deoxy-D-glucarate + H2O [RHEA:14573]
Step 2 of 2: 5-dehydro-4-deoxyglucarate dehydratase (EC 4.2.1.41). Genes: SAMN05216576_104154 (A0A1G6MQG7)
  5-dehydro-4-deoxy-D-glucarate + H(+) = 2,5-dioxopentanoate + CO2 + H2O [RHEA:24608]
